Glycine, serine, alanine, and threonine metabolism in Aeromonas bestiarum
Subsystem of Aeromonas_bestiarum_S11_bc11_testmultiplegenomes (TheMEMOLab/SalmonMicrobialGenomeAtlas_SMGA), a genome-scale metabolic model of Aeromonas bestiarum. It holds 24 reactions and 31 genes.

1. aspartate kinase, irreversible
   L-aspartate + ATP → 4-Phospho-L-aspartate + ADP  (cytosol)
   Genes: Aeromonas_bestiarum_S11_bc11__testmultiplegenomes.RAST.CDS.945 or Aeromonas_bestiarum_S11_bc11__testmultiplegenomes.RAST.CDS.2895 or Aeromonas_bestiarum_S11_bc11__testmultiplegenomes.RAST.CDS.4232 or Aeromonas_bestiarum_S11_bc11__testmultiplegenomes.RAST.CDS.1691

2. aspartate-semialdehyde dehydrogenase, EC 1.2.1.11
   L-Aspartate 4-semialdehyde + NADP+ + phosphate ⇌ 4-Phospho-L-aspartate + H+ + NADPH  (cytosol)
   Genes: Aeromonas_bestiarum_S11_bc11__testmultiplegenomes.RAST.CDS.2063 or Aeromonas_bestiarum_S11_bc11__testmultiplegenomes.RAST.CDS.2782

3. L-allo-threonine dehydrogenase, EC 1.1.1.381
   L-Allo-threonine + NADP+ ⇌ L-2-amino-3-oxobutanoic acid + H+ + NADPH  (cytosol)
   Genes: Aeromonas_bestiarum_S11_bc11__testmultiplegenomes.RAST.CDS.4413

4. L-2-amino-3-oxobutanoate decarboxylation (spontaneous), EC 1.1.1.381
   L-2-amino-3-oxobutanoic acid + H+ → ammonioacetone + CO2  (cytosol)
   Genes: Aeromonas_bestiarum_S11_bc11__testmultiplegenomes.RAST.CDS.4413

5. Aminoacetone:Oxygen Oxidoreductase (Deaminating) (Flavin-Containing), EC 1.4.3.21, 1.4.3.4, 1.4.3.6
   ammonioacetone + H2O + O2 → Hydrogen peroxide + methylglyoxal + Ammonium  (cytosol)
   Genes: Aeromonas_bestiarum_S11_bc11__testmultiplegenomes.RAST.CDS.3758

6. glycine C-acetyltransferase, EC 2.3.1.29, 2.3.1.37
   Acetyl-CoA + Glycine ⇌ L-2-amino-3-oxobutanoic acid + CoA  (cytosol)
   Genes: Aeromonas_bestiarum_S11_bc11__testmultiplegenomes.RAST.CDS.489

7. choline dehydrogenase, EC 1.1.1, 1.1.1.1
   Choline + NAD+ → betaine aldehyde + H+ + NADH  (cytosol)
   Genes: Aeromonas_bestiarum_S11_bc11__testmultiplegenomes.RAST.CDS.3811 or Aeromonas_bestiarum_S11_bc11__testmultiplegenomes.RAST.CDS.3375 or Aeromonas_bestiarum_S11_bc11__testmultiplegenomes.RAST.CDS.3812 or Aeromonas_bestiarum_S11_bc11__testmultiplegenomes.RAST.CDS.2954

8. homoserine dehydrogenase (NADH)
   L-homoserine + NAD+ ⇌ L-Aspartate 4-semialdehyde + H+ + NADH  (cytosol)
   Genes: Aeromonas_bestiarum_S11_bc11__testmultiplegenomes.RAST.CDS.1691 or Aeromonas_bestiarum_S11_bc11__testmultiplegenomes.RAST.CDS.945

9. homoserine dehydrogenase (NADPH), EC 1.1.1.3
   L-homoserine + NADP+ ⇌ L-Aspartate 4-semialdehyde + H+ + NADPH  (cytosol)
   Genes: Aeromonas_bestiarum_S11_bc11__testmultiplegenomes.RAST.CDS.945 or Aeromonas_bestiarum_S11_bc11__testmultiplegenomes.RAST.CDS.1691

10. homoserine kinase, EC 2.7.1.39
   ATP + L-homoserine → ADP + H+ + O-phosphonato-L-homoserine(2-)  (cytosol)
   Genes: Aeromonas_bestiarum_S11_bc11__testmultiplegenomes.RAST.CDS.1692

11. Threonine Synthase, EC 4.2.3.1
   H2O + O-phosphonato-L-homoserine(2-) → phosphate + L-threonine  (cytosol)
   Genes: Aeromonas_bestiarum_S11_bc11__testmultiplegenomes.RAST.CDS.1693

12. Threonine aldolase
   L-threonine → Acetaldehyde + Glycine  (cytosol)
   Genes: Aeromonas_bestiarum_S11_bc11__testmultiplegenomes.RAST.CDS.2164

13. glycine-cleavage complex, EC 1.4.4.2
   Glycine + H+ + Lipoylprotein → S-Aminomethyldihydrolipoylprotein + CO2  (cytosol)
   Genes: Aeromonas_bestiarum_S11_bc11__testmultiplegenomes.RAST.CDS.2095

14. glycine cleavage complex, EC 2.1.2.10
   S-Aminomethyldihydrolipoylprotein + 5,6,7,8-Tetrahydrofolate → Dihydrolipolprotein + 5,10-Methylenetetrahydrofolate + Ammonium  (cytosol)
   Genes: Aeromonas_bestiarum_S11_bc11__testmultiplegenomes.RAST.CDS.2094 and Aeromonas_bestiarum_S11_bc11__testmultiplegenomes.RAST.CDS.2093

15. glycine-cleavage complex, EC 1.8.1.4
   Dihydrolipolprotein + NAD+ → H+ + Lipoylprotein + NADH  (cytosol)
   Genes: Aeromonas_bestiarum_S11_bc11__testmultiplegenomes.RAST.CDS.870

16. Glycine Hydroxymethyltransferase, Reversible, EC 2.1.2.1
   L-serine + 5,6,7,8-Tetrahydrofolate ⇌ Glycine + H2O + 5,10-Methylenetetrahydrofolate  (cytosol)
   Genes: Aeromonas_bestiarum_S11_bc11__testmultiplegenomes.RAST.CDS.3884

17. L-threonine dehydrogenase, EC 1.1.1.103
   NAD+ + L-threonine → L-2-amino-3-oxobutanoic acid + H+ + NADH  (cytosol)
   Genes: Aeromonas_bestiarum_S11_bc11__testmultiplegenomes.RAST.CDS.488

18. L-Threonine Deaminase, EC 4.3.1.19
   L-threonine → 2-Oxobutanoate + Ammonium  (cytosol)
   Genes: Aeromonas_bestiarum_S11_bc11__testmultiplegenomes.RAST.CDS.527

19. 3-Phospho-D-glycerateNAD+ 2-oxidoreductase
   3-Phospho-D-glycerate + NAD+ ⇌ 3-phosphonatooxypyruvate(3-) + H+ + NADH  (cytosol)
   Genes: Aeromonas_bestiarum_S11_bc11__testmultiplegenomes.RAST.CDS.2003 or Aeromonas_bestiarum_S11_bc11__testmultiplegenomes.RAST.CDS.4242 or Aeromonas_bestiarum_S11_bc11__testmultiplegenomes.RAST.CDS.1471

20. Phosphoserine Transaminase, EC 2.6.1.52
   3-phosphonatooxypyruvate(3-) + L-glutamate → 2-Oxoglutarate + O-Phospho-L-serine  (cytosol)
   Genes: Aeromonas_bestiarum_S11_bc11__testmultiplegenomes.RAST.CDS.2289

21. Phosphoserine Phosphatase (L-Serine), EC 3.1.3.3
   H2O + O-Phospho-L-serine → phosphate + L-serine  (cytosol)
   Genes: Aeromonas_bestiarum_S11_bc11__testmultiplegenomes.RAST.CDS.18 or (Aeromonas_bestiarum_S11_bc11__testmultiplegenomes.RAST.CDS.4208 or Aeromonas_bestiarum_S11_bc11__testmultiplegenomes.RAST.CDS.726)

22. phosphoserine phosphatase (d_Serine), EC 3.1.3.3
   H2O + D-O-Phosphoserine → phosphate + D-serine  (cytosol)
   Genes: Aeromonas_bestiarum_S11_bc11__testmultiplegenomes.RAST.CDS.18

23. d_Serine deaminase, EC 4.3.1.18
   D-serine → Ammonium + Pyruvate  (cytosol)
   Genes: Aeromonas_bestiarum_S11_bc11__testmultiplegenomes.RAST.CDS.3386

24. L-allo-Threonine Aldolase
   L-Allo-threonine → Acetaldehyde + Glycine  (cytosol)
   Genes: Aeromonas_bestiarum_S11_bc11__testmultiplegenomes.RAST.CDS.2164

Genes: Aeromonas_bestiarum_S11_bc11__testmultiplegenomes.RAST.CDS.3758, Aeromonas_bestiarum_S11_bc11__testmultiplegenomes.RAST.CDS.4413, Aeromonas_bestiarum_S11_bc11__testmultiplegenomes.RAST.CDS.2063, Aeromonas_bestiarum_S11_bc11__testmultiplegenomes.RAST.CDS.2782, Aeromonas_bestiarum_S11_bc11__testmultiplegenomes.RAST.CDS.945, Aeromonas_bestiarum_S11_bc11__testmultiplegenomes.RAST.CDS.2895, Aeromonas_bestiarum_S11_bc11__testmultiplegenomes.RAST.CDS.4232, Aeromonas_bestiarum_S11_bc11__testmultiplegenomes.RAST.CDS.1691, Aeromonas_bestiarum_S11_bc11__testmultiplegenomes.RAST.CDS.3811, Aeromonas_bestiarum_S11_bc11__testmultiplegenomes.RAST.CDS.3375, Aeromonas_bestiarum_S11_bc11__testmultiplegenomes.RAST.CDS.3812, Aeromonas_bestiarum_S11_bc11__testmultiplegenomes.RAST.CDS.2954, Aeromonas_bestiarum_S11_bc11__testmultiplegenomes.RAST.CDS.2095, Aeromonas_bestiarum_S11_bc11__testmultiplegenomes.RAST.CDS.2094, Aeromonas_bestiarum_S11_bc11__testmultiplegenomes.RAST.CDS.2093, Aeromonas_bestiarum_S11_bc11__testmultiplegenomes.RAST.CDS.870, Aeromonas_bestiarum_S11_bc11__testmultiplegenomes.RAST.CDS.3884, Aeromonas_bestiarum_S11_bc11__testmultiplegenomes.RAST.CDS.489, Aeromonas_bestiarum_S11_bc11__testmultiplegenomes.RAST.CDS.1692, Aeromonas_bestiarum_S11_bc11__testmultiplegenomes.RAST.CDS.2003, Aeromonas_bestiarum_S11_bc11__testmultiplegenomes.RAST.CDS.4242, Aeromonas_bestiarum_S11_bc11__testmultiplegenomes.RAST.CDS.1471, Aeromonas_bestiarum_S11_bc11__testmultiplegenomes.RAST.CDS.2289, Aeromonas_bestiarum_S11_bc11__testmultiplegenomes.RAST.CDS.18, Aeromonas_bestiarum_S11_bc11__testmultiplegenomes.RAST.CDS.4208, Aeromonas_bestiarum_S11_bc11__testmultiplegenomes.RAST.CDS.726, Aeromonas_bestiarum_S11_bc11__testmultiplegenomes.RAST.CDS.3386, Aeromonas_bestiarum_S11_bc11__testmultiplegenomes.RAST.CDS.2164, Aeromonas_bestiarum_S11_bc11__testmultiplegenomes.RAST.CDS.488, Aeromonas_bestiarum_S11_bc11__testmultiplegenomes.RAST.CDS.527, Aeromonas_bestiarum_S11_bc11__testmultiplegenomes.RAST.CDS.1693